Pathway: Glyoxylate and dicarboxylate metabolism - Cohnella herbarum
KEGG pathway cheb00630
Organism: Cohnella herbarum (Prokaryotes > Bacteria > Bacilli > Cohnella)
The steps and any description are KEGG's general ones. This genome's genes are matched to them by orthology.
Class: Metabolism > Carbohydrate metabolism

[Glyoxylate cycle (module M00012, partly present)]
1. Acetyl-CoA + Oxaloacetate <=> Citrate. Citrate + CoA <=> Acetyl-CoA + H2O + Oxaloacetate (R00351, EC 2.3.3.5). Catalysed by 2-methylcitrate synthase: citZ (HH215_12720).
2. Citrate <=> cis-Aconitate. Citrate <=> cis-Aconitate + H2O (R01325, EC 4.2.1.3). Catalysed by aconitate hydratase A / 2-methylisocitrate dehydratase: acnA (HH215_17455).
3. cis-Aconitate <=> Isocitrate. Isocitrate <=> cis-Aconitate + H2O (R01900, EC 4.2.1.3). Catalysed by aconitate hydratase A / 2-methylisocitrate dehydratase: acnA.
4. Isocitrate => Glyoxylate. Reaction R00479. No gene is listed for this step.
5. Acetyl-CoA + Glyoxylate => (S)-Malate. Reaction R00472 or R00473 then R10612. No gene is listed for this step.
6. (S)-Malate <=> Oxaloacetate. (S)-Malate + NAD+ <=> Oxaloacetate + NADH + H+ (R00342, EC 1.1.1.37). Catalysed by malate dehydrogenase: mdh (HH215_12710).

[Further reactions]
  Acetyl-CoA => Acetoacetyl-CoA. 2 Acetyl-CoA <=> CoA + Acetoacetyl-CoA (R00238, EC 2.3.1.9). Catalysed by acetyl-CoA C-acetyltransferase: HH215_06150.
  2-Phosphoglycolate => Glycolate. 2-Phosphoglycolate + H2O <=> Glycolate + Orthophosphate (R01334, EC 3.1.3.18). Catalysed by phosphoglycolate phosphatase: HH215_00115.
  Glycolate + Oxygen <=> Glyoxylate + Hydrogen peroxide (R00475, EC 1.1.3.15). Catalysed by glycolate dehydrogenase FAD-linked subunit: HH215_31705; glycolate dehydrogenase iron-sulfur subunit: HH215_31710.
  Hydrogen peroxide => Oxygen. 2 Hydrogen peroxide <=> Oxygen + 2 H2O (R00009, EC 1.11.1.6). Catalysed by catalase: HH215_16085.
  Glyoxylate + L-Glutamate => 2-Oxoglutarate + Glycine. Glycine + 2-Oxoglutarate <=> Glyoxylate + L-Glutamate (R00372, EC 2.6.1.-). Catalysed by 2-aminoadipate transaminase: HH215_32975.
  Glyoxylate => Glycine. L-Alanine + Glyoxylate <=> Pyruvate + Glycine (R00369, EC 2.6.1.-). Catalysed by 2-aminoadipate transaminase: HH215_32975.
  Glycine => L-Serine. 5,10-Methylenetetrahydrofolate + Glycine + H2O <=> Tetrahydrofolate + L-Serine (R00945, EC 2.1.2.1). Catalysed by glycine hydroxymethyltransferase: HH215_20470.
  Hydroxypyruvate => D-Glycerate. D-Glycerate + NAD+ <=> Hydroxypyruvate + NADH + H+ (R01388, EC 1.1.1.26, 1.1.1.81). Catalysed by glyoxylate reductase: HH215_29215; glyoxylate/hydroxypyruvate/2-ketogluconate reductase: HH215_22695.
  Hydroxypyruvate => D-Glycerate. D-Glycerate + NADP+ <=> Hydroxypyruvate + NADPH + H+ (R01392, EC 1.1.1.79, 1.1.1.81). Catalysed by glyoxylate/hydroxypyruvate/2-ketogluconate reductase: HH215_22695.
  Glycine => Ammonia. Glycine + Tetrahydrofolate + NAD+ <=> 5,10-Methylenetetrahydrofolate + Ammonia + CO2 + NADH + H+ (R01221, EC 1.4.1.27). Catalysed by dihydrolipoyl dehydrogenase: lpdA (HH215_03420), lpdA (HH215_04790).
  Oxalate => Formate. Oxalate <=> Formate + CO2 (R00522, EC 4.1.1.2). Catalysed by oxalate decarboxylase: HH215_05940.
  Glycolate <=> Glyoxylate. Glycolate + NADP+ <=> Glyoxylate + NADPH + H+ (R00465, EC 1.1.1.79). Catalysed by glyoxylate/hydroxypyruvate/2-ketogluconate reductase: HH215_22695.
  Glycolate => Glyoxylate. Glycolate + Acceptor <=> Glyoxylate + Reduced acceptor (R00476, EC 1.1.99.14). Catalysed by glycolate dehydrogenase FAD-linked subunit: HH215_31705; glycolate dehydrogenase iron-sulfur subunit: HH215_31710.
  Glycolate <=> Glyoxylate. Glycolate + NAD+ <=> Glyoxylate + NADH + H+ (R00717, EC 1.1.1.26). Catalysed by glyoxylate reductase: HH215_29215.
  L-Glutamate => L-Glutamine. ATP + L-Glutamate + Ammonia <=> ADP + Orthophosphate + L-Glutamine (R00253, EC 6.3.1.2). Catalysed by glutamine synthetase: glnA (HH215_04570), glnA (HH215_33575).
  Hydroxypyruvate <=> 2-Hydroxy-3-oxopropanoate (R01394, EC 5.3.1.22). Catalysed by hydroxypyruvate isomerase: HH215_29695.
  D-Glycerate => 2-Phospho-D-glycerate. D-Glycerate + ATP <=> 2-Phospho-D-glycerate + ADP (R08572, EC 2.7.1.165). Catalysed by glycerate 2-kinase: HH215_26530.
  Acetate => Acetyl-CoA. ATP + Acetate + CoA <=> AMP + Diphosphate + Acetyl-CoA (R00235, EC 6.2.1.1). Catalysed by acetyl-CoA synthetase: acsA (HH215_10160).
  4-Hydroxy-2-oxoglutarate <=> Pyruvate + Glyoxylate (R00470, EC 4.1.3.42). Catalysed by 2-dehydro-3-deoxyphosphogluconate aldolase / (4S)-4-hydroxy-2-oxoglutarate aldolase: HH215_01715, HH215_02565.
  N-Formylderivatives => Formate. Formamide + H2O <=> Formate + Ammonia (R00524, EC 3.5.1.49). Catalysed by formamidase: HH215_23005.
  N-Formylderivatives => Formate. 10-Formyltetrahydrofolate + H2O <=> Formate + Tetrahydrofolate (R00944, EC 3.5.1.10). Catalysed by formyltetrahydrofolate deformylase: purU (HH215_32380).
  N-Formylderivatives => Formate. L-Formylkynurenine + H2O <=> Formate + L-Kynurenine (R01959, EC 3.5.1.9). Catalysed by arylformamidase: HH215_14415.
